Organism: Azospirillum ramasamyi. Proteins placed by automatic annotation (unreviewed entries).

Member: anhydro-N-acetylmuramic acid kinase (EC 2.7.1.170). Genes: anmK (DM194_09170, A0A2U9S7B7)
  1,6-anhydro-N-acetyl-beta-muramate + ATP + H2O = N-acetyl-D-muramate 6-phosphate + ADP + H(+) [RHEA:24952]

Pathway: 1,6-anhydro-N-acetylmuramate degradation (amino-sugar metabolism) in Azospirillum ramasamyi.
